# Peptidoglycan biosynthesis - Bacillus aerophilus
KEGG pathway baer00550
Organism: Bacillus aerophilus (Prokaryotes > Bacteria > Bacilli > Bacillus)
The steps and any description are KEGG's general ones. This genome's genes are matched to them by orthology.
Class: Metabolism > Glycan biosynthesis and metabolism

Peptidoglycan is a macromolecule made of long aminosugar strands cross-linked by short peptides. It forms the cell wall in bacteria surrounding the cytoplasmic membrane. The glycan strands are typically comprised of repeating N-acetylglucosamine (GlcNAc) and N-acetylmuramic acid (MurNAc) disaccharides. Each MurNAc is linked to a peptide of three to five amino acid residues. Disaccharide subunits are first assembled on the cytoplasmic side of the bacterial membrane on a polyisoprenoid anchor (lipid I and II). Polymerization of disaccharide subunits by transglycosylases and cross-linking of glycan strands by transpeptidases occur on the other side of the membrane. Bacterial cell wall biosynthesis inhibitors form a major class of antibiotics.

## Reactions
- UDP-N-acetyl-alpha-D-glucosamine => UDP-N-acetyl-3-(1-carboxyvinyl)-D-glucosamine. Phosphoenolpyruvate + UDP-N-acetyl-alpha-D-glucosamine <=> UDP-N-acetyl-3-(1-carboxyvinyl)-D-glucosamine + Orthophosphate (R00660, EC 2.5.1.7). Catalysed by UDP-N-acetylglucosamine 1-carboxyvinyltransferase: murA (BAE_05515), BAE_05675.
- UDP-N-acetyl-3-(1-carboxyvinyl)-D-glucosamine => UDP-N-acetylmuramate. UDP-N-acetylmuramate + NAD+ <=> UDP-N-acetyl-3-(1-carboxyvinyl)-D-glucosamine + NADH + H+ (R03191, EC 1.3.1.98). Catalysed by UDP-N-acetylmuramate dehydrogenase: BAE_14975.
- UDP-N-acetylmuramate => UDP-N-acetylmuramoyl-L-alanine. ATP + UDP-N-acetylmuramate + L-Alanine <=> ADP + Orthophosphate + UDP-N-acetylmuramoyl-L-alanine (R03193, EC 6.3.2.8). Catalysed by UDP-N-acetylmuramate--alanine ligase: BAE_01645.
- UDP-N-acetylmuramoyl-L-alanine => UDP-N-acetylmuramoyl-L-alanyl-D-glutamate. ATP + UDP-N-acetylmuramoyl-L-alanine + D-Glutamate <=> ADP + Orthophosphate + UDP-N-acetylmuramoyl-L-alanyl-D-glutamate (R02783, EC 6.3.2.9). Catalysed by UDP-N-acetylmuramoylalanine--D-glutamate ligase: BAE_14960.
- UDP-N-acetylmuramoyl-L-alanyl-gamma-D-glutamyl-L-lysine + D-Alanyl-D-alanine => UDPMurNAc(oyl-L-Ala-D-gamma-Glu-L-Lys-D-Ala-D-Ala). ATP + UDP-N-acetylmuramoyl-L-alanyl-gamma-D-glutamyl-L-lysine + D-Alanyl-D-alanine <=> ADP + Orthophosphate + UDPMurNAc(oyl-L-Ala-D-gamma-Glu-L-Lys-D-Ala-D-Ala) (R04573, EC 6.3.2.10). Catalysed by UDP-N-acetylmuramoyl-tripeptide--D-alanyl-D-alanine ligase: BAE_10110.
- UDPMurNAc(oyl-L-Ala-D-gamma-Glu-L-Lys-D-Ala-D-Ala) + di-trans,poly-cis-Undecaprenyl phosphate => MurAc(oyl-L-Ala-D-gamma-Glu-L-Lys-D-Ala-D-Ala)-diphospho-undecaprenol. UDPMurNAc(oyl-L-Ala-D-gamma-Glu-L-Lys-D-Ala-D-Ala) + di-trans,poly-cis-Undecaprenyl phosphate <=> UMP + MurAc(oyl-L-Ala-D-gamma-Glu-L-Lys-D-Ala-D-Ala)-diphospho-undecaprenol (R05629, EC 2.7.8.13). Catalysed by phospho-N-acetylmuramoyl-pentapeptide-transferase: BAE_14955.
- MurAc(oyl-L-Ala-D-gamma-Glu-L-Lys-D-Ala-D-Ala)-diphospho-undecaprenol => Undecaprenyl-diphospho-N-acetylmuramoyl-(N-acetylglucosamine)-L-alanyl-gamma-D-glutamyl-L-lysyl-D-alanyl-D-alanine. MurAc(oyl-L-Ala-D-gamma-Glu-L-Lys-D-Ala-D-Ala)-diphospho-undecaprenol + UDP-N-acetyl-alpha-D-glucosamine <=> Undecaprenyl-diphospho-N-acetylmuramoyl-(N-acetylglucosamine)-L-alanyl-gamma-D-glutamyl-L-lysyl-D-alanyl-D-alanine + UDP (R05662, EC 2.4.1.227). Catalysed by UDP-N-acetylglucosamine--N-acetylmuramyl-(pentapeptide) pyrophosphoryl-undecaprenol N-acetylglucosamine transferase: murG (BAE_14970).
- UDP-N-acetylmuramoyl-L-alanyl-D-glutamate => UDP-N-acetylmuramoyl-L-alanyl-gamma-D-glutamyl-meso-2,6-diaminopimelate. ATP + UDP-N-acetylmuramoyl-L-alanyl-D-glutamate + meso-2,6-Diaminoheptanedioate <=> ADP + Orthophosphate + UDP-N-acetylmuramoyl-L-alanyl-gamma-D-glutamyl-meso-2,6-diaminopimelate (R02788, EC 6.3.2.13). Catalysed by UDP-N-acetylmuramoyl-L-alanyl-D-glutamate--2,6-diaminopimelate ligase: BAE_14950.
- UDP-N-acetylmuramoyl-L-alanyl-gamma-D-glutamyl-meso-2,6-diaminopimelate + D-Alanyl-D-alanine => UDP-N-acetylmuramoyl-L-alanyl-D-glutamyl-6-carboxy-L-lysyl-D-alanyl-D-alanine. ATP + UDP-N-acetylmuramoyl-L-alanyl-gamma-D-glutamyl-meso-2,6-diaminopimelate + D-Alanyl-D-alanine <=> ADP + Orthophosphate + UDP-N-acetylmuramoyl-L-alanyl-D-glutamyl-6-carboxy-L-lysyl-D-alanyl-D-alanine (R04617, EC 6.3.2.10). Catalysed by UDP-N-acetylmuramoyl-tripeptide--D-alanyl-D-alanine ligase: BAE_10110.
- UDP-N-acetylmuramoyl-L-alanyl-D-glutamyl-6-carboxy-L-lysyl-D-alanyl-D-alanine + di-trans,poly-cis-Undecaprenyl phosphate => Undecaprenyl-diphospho-N-acetylmuramoyl-L-alanyl-D-glutamyl-meso-2,6-diaminopimeloyl-D-alanyl-D-alanine. UDP-N-acetylmuramoyl-L-alanyl-D-glutamyl-6-carboxy-L-lysyl-D-alanyl-D-alanine + di-trans,poly-cis-Undecaprenyl phosphate <=> UMP + Undecaprenyl-diphospho-N-acetylmuramoyl-L-alanyl-D-glutamyl-meso-2,6-diaminopimeloyl-D-alanyl-D-alanine (R05630, EC 2.7.8.13). Catalysed by phospho-N-acetylmuramoyl-pentapeptide-transferase: BAE_14955.
- Undecaprenyl-diphospho-N-acetylmuramoyl-L-alanyl-D-glutamyl-meso-2,6-diaminopimeloyl-D-alanyl-D-alanine => Undecaprenyl-diphospho-N-acetylmuramoyl-(N-acetylglucosamine)-L-alanyl-D-glutamyl-meso-2,6-diaminopimeloyl-D-alanyl-D-alanine. Undecaprenyl-diphospho-N-acetylmuramoyl-L-alanyl-D-glutamyl-meso-2,6-diaminopimeloyl-D-alanyl-D-alanine + UDP-N-acetyl-alpha-D-glucosamine <=> Undecaprenyl-diphospho-N-acetylmuramoyl-(N-acetylglucosamine)-L-alanyl-D-glutamyl-meso-2,6-diaminopimeloyl-D-alanyl-D-alanine + UDP (R05032, EC 2.4.1.227). Catalysed by UDP-N-acetylglucosamine--N-acetylmuramyl-(pentapeptide) pyrophosphoryl-undecaprenol N-acetylglucosamine transferase: murG.
- UDP-N-acetyl-3-(1-carboxyvinyl)-D-glucosamine => UDP-N-acetylmuramate. UDP-N-acetylmuramate + NADP+ <=> UDP-N-acetyl-3-(1-carboxyvinyl)-D-glucosamine + NADPH + H+ (R03192, EC 1.3.1.98). Catalysed by UDP-N-acetylmuramate dehydrogenase: BAE_14975.
- D-Alanine <=> D-Alanyl-D-alanine. ATP + 2 D-Alanine <=> ADP + Orthophosphate + D-Alanyl-D-alanine (R01150, EC 6.3.2.4). Catalysed by D-alanine-D-alanine ligase: BAE_10105.
- di-trans,poly-cis-Undecaprenol => di-trans,poly-cis-Undecaprenyl phosphate. ATP + di-trans,poly-cis-Undecaprenol <=> ADP + di-trans,poly-cis-Undecaprenyl phosphate (R05626, EC 2.7.1.66). Catalysed by undecaprenol kinase: BAE_19230.
- trans,trans-Farnesyl diphosphate => di-trans,poly-cis-Undecaprenyl diphosphate. trans,trans-Farnesyl diphosphate + 8 Isopentenyl diphosphate <=> di-trans,poly-cis-Undecaprenyl diphosphate + 8 Diphosphate (R06447, EC 2.5.1.31). Catalysed by undecaprenyl diphosphate synthase: BAE_15655.
- di-trans,poly-cis-Undecaprenyl diphosphate => di-trans,poly-cis-Undecaprenyl phosphate. di-trans,poly-cis-Undecaprenyl diphosphate + H2O <=> di-trans,poly-cis-Undecaprenyl phosphate + Orthophosphate (R05627, EC 3.6.1.27). Catalysed by undecaprenyl-diphosphatase: BAE_02550; undecaprenyl-diphosphatase: BAE_05385, BAE_16165.

## Other genes on the map
- BAE_17720: peptidase [K05366; EC 2.4.99.28, 3.4.16.4]
- BAE_12655: penicillin-binding protein [K12555; EC 2.4.99.28, 3.4.16.4]
- BAE_02715: penicillin-binding protein [K18770; EC 2.4.99.28, 3.4.16.4]
- BAE_05815: monofunctional biosynthetic peptidoglycan transglycosylase [K21464; EC 2.4.99.28, 3.4.16.4]
- ftsW (BAE_02295): putative lipid II flippase FtsW [K03588; EC 2.4.99.28]
- ftsW (BAE_14775): putative lipid II flippase FtsW [K03588; EC 2.4.99.28]
- BAE_14965: stage V sporulation protein E [K03588; EC 2.4.99.28]
- BAE_02290: rod shape-determining protein RodA [K05837; EC 2.4.99.28]
- BAE_06155: rod shape-determining protein RodA [K05837; EC 2.4.99.28]
- BAE_14940: PASTA domain-containing protein [K08724]
- BAE_14945: stage V sporulation protein D [K08384]
- BAE_19060: penicillin-binding protein [K21465]
- BAE_14330: penicillin-binding protein 2 [K21466]
- BAE_07605: D-alanyl-D-alanine carboxypeptidase [K07258; EC 3.4.16.4]
- BAE_18165: D-alanyl-D-alanine carboxypeptidase [K07258; EC 3.4.16.4]
- BAE_18310: D-alanyl-D-alanine carboxypeptidase [K07258; EC 3.4.16.4]
- dacB (BAE_16920): D-alanyl-D-alanine carboxypeptidase/D-alanyl-D-alanine-endopeptidase [K07259; EC 3.4.16.4, 3.4.21.-]
- BAE_08560: penicillin binding protein PBP4B [K21469; EC 3.4.16.4]
- BAE_17305: peptidase M15 [K07260; EC 3.4.17.14]
